Betaine biosynthesis via choline pathway in Caballeronia calidae

Class: Amine and polyamine biosynthesis. Proteins placed by automatic annotation (unreviewed entries).

Sub-pathway: betaine aldehyde from choline (cytochrome c reductase route)
Step 1 of 1: choline dehydrogenase (EC 1.1.99.1). Genes: AWB78_03223 (A0A158BXQ6)
  choline + A = betaine aldehyde + AH2 [RHEA:17433]

Sub-pathway: betaine from betaine aldehyde
Step 1 of 1: betaine-aldehyde dehydrogenase (EC 1.2.1.8); choline dehydrogenase (EC 1.1.99.1). Genes: betA (AWB78_02894, A0A158BN58)
  betaine aldehyde + NAD(+) + H2O = glycine betaine + NADH + 2 H(+) [RHEA:15305]
  choline + A = betaine aldehyde + AH2 [RHEA:17433]
Step 1 of 1: betaine-aldehyde dehydrogenase (EC 1.2.1.8). Genes: betB (AWB78_02895, A0A158BN68)
  betaine aldehyde + NAD(+) + H2O = glycine betaine + NADH + 2 H(+) [RHEA:15305]
  betaine aldehyde + NADP(+) + H2O = glycine betaine + NADPH + 2 H(+) [RHEA:30067]

Not placed at a step:
Other members. Genes: betI (AWB78_02896, A0A158BNF2)
